A KEGG organism pathway
Organism: Kutzneria sp. CA-103260 (Prokaryotes > Bacteria > Actinomycetota > Kutzneria)
Projected from a reference pathway through KEGG orthologs, so not all of it need apply to this organism.

Reaction sequence 1 (genes listed for only part of it):
1) L-Tyrosine <=> 3-(4-Hydroxyphenyl)pyruvate. L-Tyrosine + 2-Oxoglutarate <=> 3-(4-Hydroxyphenyl)pyruvate + L-Glutamate (R00734, EC 2.6.1.1, 2.6.1.9). Catalysed by aspartate aminotransferase: JJ691_40670, JJ691_83810; histidinol-phosphate aminotransferase: hisC_1 (JJ691_20580), hisC_2 (JJ691_67210), hisC_3 (JJ691_93450), hisC_4 (JJ691_95300).
2) 3-(4-Hydroxyphenyl)pyruvate => Homogentisate. 3-(4-Hydroxyphenyl)pyruvate + Oxygen <=> Homogentisate + CO2 (R02521, EC 1.13.11.27). Catalysed by 4-hydroxyphenylpyruvate dioxygenase: JJ691_69250.
3) Homogentisate => 4-Maleylacetoacetate. Homogentisate + Oxygen <=> 4-Maleylacetoacetate (R02519, EC 1.13.11.5). Catalysed by homogentisate 1,2-dioxygenase: hmgA_1 (JJ691_65480), hmgA_2 (JJ691_76360).
4) 4-Maleylacetoacetate => 4-Fumarylacetoacetate. Reaction R03181. No gene is listed for this step.
5) 4-Fumarylacetoacetate => Acetoacetate + Fumarate. Acetoacetate + Fumarate <=> 4-Fumarylacetoacetate + H2O (R01364, EC 3.7.1.2). Catalysed by fumarylacetoacetase: JJ691_76340.

Further reactions:
3,4-Dihydroxyphenylacetate <=> 2-Hydroxy-5-carboxymethylmuconate semialdehyde. 3,4-Dihydroxyphenylacetate + Oxygen <=> 2-Hydroxy-5-carboxymethylmuconate semialdehyde (R03303, EC 1.13.11.15). Catalysed by 3,4-dihydroxyphenylacetate 2,3-dioxygenase: hpcB_1 (JJ691_23970).
Tyramine => 4-Hydroxyphenylacetaldehyde. Tyramine + H2O + Oxygen <=> 4-Hydroxyphenylacetaldehyde + Ammonia + Hydrogen peroxide (R02382, EC 1.4.3.4). Catalysed by monoamine oxidase: JJ691_64960.
2,5-Dihydroxybenzoate => Maleylpyruvate. 2,5-Dihydroxybenzoate + Oxygen <=> Maleylpyruvate (R02656, EC 1.13.11.4). Catalysed by gentisate 1,2-dioxygenase: sdgD (JJ691_02300).
Maleylpyruvate <=> 3-Fumarylpyruvate (R03868, EC 5.2.1.4). Catalysed by maleylpyruvate isomerase: JJ691_103420.
4-Hydroxyphenylacetaldehyde => 4-Hydroxyphenylethanol. 4-Hydroxyphenylethanol + NAD+ <=> 4-Hydroxyphenylacetaldehyde + NADH + H+ (R04304, EC 1.1.1.90). Catalysed by aryl-alcohol dehydrogenase: JJ691_12010, JJ691_65450.
Succinate semialdehyde => Succinate. Succinate semialdehyde + NAD+ + H2O <=> Succinate + NADH + H+ (R00713, EC 1.2.1.16). Catalysed by succinate-semialdehyde dehydrogenase / glutarate-semialdehyde dehydrogenase: gabD2 (JJ691_20340), gabD_1 (JJ691_23850), betB_2 (JJ691_33880), gabD_2 (JJ691_38220), JJ691_43560, JJ691_46970.
Succinate semialdehyde => Succinate. Succinate semialdehyde + NADP+ + H2O <=> Succinate + NADPH + H+ (R00714, EC 1.2.1.16, 1.2.1.79). Catalysed by succinate-semialdehyde dehydrogenase / glutarate-semialdehyde dehydrogenase: gabD2, gabD_1, betB_2, gabD_2, JJ691_43560, JJ691_46970.
Dopamine => 3,4-Dihydroxyphenylacetaldehyde. Dopamine + H2O + Oxygen <=> 3,4-Dihydroxyphenylacetaldehyde + Ammonia + Hydrogen peroxide (R04300, EC 1.4.3.4). Catalysed by monoamine oxidase: JJ691_64960.
3-Methoxytyramine => 3-Methoxy-4-hydroxyphenylacetaldehyde. 3-Methoxytyramine + H2O + Oxygen <=> 3-Methoxy-4-hydroxyphenylacetaldehyde + Hydrogen peroxide + Ammonia (R04890, EC 1.4.3.4). Catalysed by monoamine oxidase: JJ691_64960.
L-Noradrenaline => 3,4-Dihydroxymandelaldehyde. L-Noradrenaline + H2O + Oxygen <=> 3,4-Dihydroxymandelaldehyde + Ammonia + Hydrogen peroxide (R02532, EC 1.4.3.4). Catalysed by monoamine oxidase: JJ691_64960.
L-Normetanephrine => 3-Methoxy-4-hydroxyphenylglycolaldehyde. L-Normetanephrine + H2O + Oxygen <=> 3-Methoxy-4-hydroxyphenylglycolaldehyde + Ammonia + Hydrogen peroxide (R04893, EC 1.4.3.4). Catalysed by monoamine oxidase: JJ691_64960.
L-Adrenaline => 3,4-Dihydroxymandelaldehyde. L-Adrenaline + H2O + Oxygen <=> 3,4-Dihydroxymandelaldehyde + Methylamine + Hydrogen peroxide (R02919, EC 1.4.3.4). Catalysed by monoamine oxidase: JJ691_64960.
L-Metanephrine => 3-Methoxy-4-hydroxyphenylglycolaldehyde. L-Metanephrine + H2O + Oxygen <=> 3-Methoxy-4-hydroxyphenylglycolaldehyde + Hydrogen peroxide + Methylamine (R04894, EC 1.4.3.4). Catalysed by monoamine oxidase: JJ691_64960.
3,4-Dihydroxyphenylethyleneglycol <=> 3,4-Dihydroxymandelaldehyde. 3,4-Dihydroxyphenylethyleneglycol + NAD+ <=> 3,4-Dihydroxymandelaldehyde + NADH + H+ (R04880, EC 1.1.1.1). Catalysed by alcohol dehydrogenase, propanol-preferring: JJ691_06560, JJ691_15430, adh_1 (JJ691_17910), JJ691_17990, JJ691_38510, adh_5 (JJ691_55820).

This pathway is Tyrosine metabolism - Kutzneria sp. CA-103260.
KEGG pathway kut00350
Class: Metabolism > Amino acid metabolism
